EMBL GEMs Hippea alviniae EP5 r: Tyrosine metabolism
Organism: Hippea alviniae EP5 r
3 reactions and 1 gene.
The model file names no subsystems; reactions are grouped by the subsystem or pathway that their identifiers have in BiGG, VMH, KEGG or MetaCyc, so a group may be only a fragment of its pathway.

- 5-Carboxymethyl-2-hydroxymuconate -> 5-Carboxy-2-oxohept-3-enedioate in the cytosol. 5 carboxymethyl 2 hydroxymuconate delta isomerase (EC 5.3.3.10), no gene assigned.
- 2-Hydroxyhepta-2-4-dienedioate <-> 2-Oxohept-3-ene-1,7-dioate in the cytosol. 2-hydroxyhepta-2,4-diene-1,7-dioate isomerase, encoded by WP_022669572.1.
- H2O + 2-Oxohept-3-ene-1,7-dioate -> 2,4-Dihydroxyhept-2-enedioate in the cytosol. 2-oxo-hept-3-ene-1,7-dioate hydratase (EC 4.2.1.-), no gene assigned.